Nitrogen metabolism - Paenibacillus baekrokdamisoli
KEGG pathway pbk00910
Organism: Paenibacillus baekrokdamisoli (Prokaryotes > Bacteria > Bacilli > Paenibacillus)
Genes are placed on KEGG's reference pathway by orthology. The organism may not use every step.
Class: Metabolism > Energy metabolism

## Assimilatory nitrate reduction, nitrate => ammonia (module M00531, partly present)
1. Nitrate => Nitrite. Reaction R00791 or R00794 or R00796 or R00798. No gene is listed for this step.
2. Nitrite => Ammonia. Ammonia + 2 H2O + 6 Oxidized ferredoxin <=> Nitrite + 6 Reduced ferredoxin + 6 H+ (R00790, EC 1.7.7.1). Catalysed by ferredoxin-nitrite reductase: Back11_31370, Back11_52920. Alternatively: Ammonia + 3 NAD+ + 2 H2O <=> Nitrite + 3 NADH + 3 H+ (R00787, EC 1.7.1.4). Catalysed by nitrite reductase [NAD(P)H] small subunit: nasE (Back11_16220); nitrite reductase [NAD(P)H] large subunit: nasD (Back11_16230). Alternatively: Ammonia + 3 NADP+ + 2 H2O <=> Nitrite + 3 NADPH + 3 H+ (R00789, EC 1.7.1.4). Catalysed by nitrite reductase [NAD(P)H] small subunit: nasE; nitrite reductase [NAD(P)H] large subunit: nasD.

## Further reactions
Ammonia => L-Glutamine. ATP + L-Glutamate + Ammonia <=> ADP + Orthophosphate + L-Glutamine (R00253, EC 6.3.1.2). Catalysed by glutamine synthetase: glnA_1 (Back11_11320), glnA_2 (Back11_29400).
L-Glutamate <=> Ammonia. L-Glutamate + NAD+ + H2O <=> 2-Oxoglutarate + Ammonia + NADH + H+ (R00243, EC 1.4.1.2). Catalysed by glutamate dehydrogenase: rocG (Back11_23700).
L-Glutamate <=> Ammonia. L-Glutamate + NADP+ + H2O <=> 2-Oxoglutarate + Ammonia + NADPH + H+ (R00248, EC 1.4.1.13, 1.4.1.4). Catalysed by glutamate dehydrogenase (NADP+): Back11_45410; glutamate synthase (NADPH) large chain: Back11_31950; glutamate synthase (NADPH) small chain: gltB (Back11_12670).
L-Glutamine => L-Glutamate. 2 L-Glutamate + NADP+ <=> L-Glutamine + 2-Oxoglutarate + NADPH + H+ (R00114, EC 1.4.1.13). Catalysed by glutamate synthase (NADPH) large chain: Back11_31950; glutamate synthase (NADPH) small chain: gltB.
CO2 => HCO3-. HCO3- + H+ <=> CO2 + H2O (R10092, EC 4.2.1.1). Catalysed by carbonic anhydrase: Back11_00220, Back11_11060.
Nitrile => Ammonia. Nitrile + 2 H2O <=> Carboxylate + Ammonia (R00540, EC 3.5.5.1). Catalysed by nitrilase: Back11_31350.
